Tryptophan metabolism - Brucepastera parasyntrophica
KEGG pathway bpaa00380
Organism: Brucepastera parasyntrophica (Prokaryotes > Bacteria > Spirochaetota > Brucepastera)
The steps and any description are KEGG's general ones. This genome's genes are matched to them by orthology.
Class: Metabolism > Amino acid metabolism

## Reactions
- 3-Hydroxyanthranilate => Cinnavalininate. 2 3-Hydroxyanthranilate + 4 Oxygen <=> Cinnavalininate + 2 Superoxide + 2 Hydrogen peroxide + 2 H+ (R02670, EC 1.11.1.6). Catalysed by catalase: K7I13_13670.
- Indole-3-acetaldehyde => Indole-3-acetate. Indole-3-acetaldehyde + NAD+ + H2O <=> Indole-3-acetate + NADH + H+ (R02678, EC 1.2.1.3). Catalysed by aldehyde dehydrogenase (NAD+): K7I13_09850.
- 5-Hydroxyindoleacetaldehyde => 5-Hydroxyindoleacetate. 5-Hydroxyindoleacetaldehyde + NAD+ + H2O <=> 5-Hydroxyindoleacetate + H+ + NADH (R04903, EC 1.2.1.3). Catalysed by aldehyde dehydrogenase (NAD+): K7I13_09850.
